Pathway: Terpenoid backbone biosynthesis - Moraxella nasibovis
KEGG pathway mnj00900
Organism: Moraxella nasibovis (Prokaryotes > Bacteria > other Gammaproteobacteria > Moraxella)
The steps and any description are KEGG's general ones. This genome's genes are matched to them by orthology.
Class: Metabolism > Metabolism of terpenoids and polyketides

## C5 isoprenoid biosynthesis, non-mevalonate pathway (module M00096, partly present)
Step 1: D-Glyceraldehyde 3-phosphate + Pyruvate <=> 1-Deoxy-D-xylulose 5-phosphate. Pyruvate + D-Glyceraldehyde 3-phosphate <=> 1-Deoxy-D-xylulose 5-phosphate + CO2 (R05636, EC 2.2.1.7). Catalysed by 1-deoxy-D-xylulose-5-phosphate synthase: LU290_02275.
Step 2: 1-Deoxy-D-xylulose 5-phosphate => 2-C-Methyl-D-erythritol 4-phosphate. 2-C-Methyl-D-erythritol 4-phosphate + NADP+ <=> 1-Deoxy-D-xylulose 5-phosphate + NADPH + H+ (R05688, EC 1.1.1.267). Catalysed by 1-deoxy-D-xylulose-5-phosphate reductoisomerase: dxr (LU290_04420).
Step 3: 2-C-Methyl-D-erythritol 4-phosphate => 4-(Cytidine 5'-diphospho)-2-C-methyl-D-erythritol. 2-C-Methyl-D-erythritol 4-phosphate + CTP <=> 4-(Cytidine 5'-diphospho)-2-C-methyl-D-erythritol + Diphosphate (R05633, EC 2.7.7.60). Catalysed by 2-C-methyl-D-erythritol 4-phosphate cytidylyltransferase: ispD (LU290_02355).
Step 4: 4-(Cytidine 5'-diphospho)-2-C-methyl-D-erythritol => 2-Phospho-4-(cytidine 5'-diphospho)-2-C-methyl-D-erythritol. 4-(Cytidine 5'-diphospho)-2-C-methyl-D-erythritol + ATP <=> 2-Phospho-4-(cytidine 5'-diphospho)-2-C-methyl-D-erythritol + ADP (R05634, EC 2.7.1.148). Catalysed by 4-diphosphocytidyl-2-C-methyl-D-erythritol kinase: ispE (LU290_01415).
Step 5: 2-Phospho-4-(cytidine 5'-diphospho)-2-C-methyl-D-erythritol => 2-C-Methyl-D-erythritol 2,4-cyclodiphosphate. 2-Phospho-4-(cytidine 5'-diphospho)-2-C-methyl-D-erythritol <=> 2-C-Methyl-D-erythritol 2,4-cyclodiphosphate + CMP (R05637, EC 4.6.1.12). Catalysed by 2-C-methyl-D-erythritol 2,4-cyclodiphosphate synthase: ispF (LU290_05500).
Step 6: 2-C-Methyl-D-erythritol 2,4-cyclodiphosphate => 1-Hydroxy-2-methyl-2-butenyl 4-diphosphate. 2-C-Methyl-D-erythritol 2,4-cyclodiphosphate + 2 Reduced ferredoxin <=> 1-Hydroxy-2-methyl-2-butenyl 4-diphosphate + H2O + 2 Oxidized ferredoxin (R08689, EC 1.17.7.1). Catalysed by (E)-4-hydroxy-3-methylbut-2-enyl-diphosphate synthase: ispG (LU290_06590). Alternatively: 1-Hydroxy-2-methyl-2-butenyl 4-diphosphate + H2O + Oxidized flavodoxin <=> 2-C-Methyl-D-erythritol 2,4-cyclodiphosphate + Reduced flavodoxin (R10859, EC 1.17.7.3). Catalysed by (E)-4-hydroxy-3-methylbut-2-enyl-diphosphate synthase: ispG.
Step 7: 1-Hydroxy-2-methyl-2-butenyl 4-diphosphate => Isopentenyl diphosphate. 1-Hydroxy-2-methyl-2-butenyl 4-diphosphate + 2 Reduced ferredoxin + 2 H+ <=> Isopentenyl diphosphate + 2 Oxidized ferredoxin + H2O (R05884, EC 1.17.7.4). Catalysed by 4-hydroxy-3-methylbut-2-en-1-yl diphosphate reductase: ispH (LU290_02935).
Step 8: Isopentenyl diphosphate <=> Dimethylallyl diphosphate. Reaction R01123. No gene is listed for this step.

## C10-C20 isoprenoid biosynthesis, bacteria (module M00364, partly present)
Step 1: Dimethylallyl diphosphate + Isopentenyl diphosphate => Geranyl diphosphate. Dimethylallyl diphosphate + Isopentenyl diphosphate <=> Diphosphate + Geranyl diphosphate (R01658, EC 2.5.1.1). Catalysed by farnesyl diphosphate synthase: LU290_08450.
Step 2: Geranyl diphosphate + Isopentenyl diphosphate => trans,trans-Farnesyl diphosphate. Geranyl diphosphate + Isopentenyl diphosphate <=> Diphosphate + trans,trans-Farnesyl diphosphate (R02003, EC 2.5.1.10). Catalysed by farnesyl diphosphate synthase: LU290_08450.
Step 3: trans,trans-Farnesyl diphosphate + Isopentenyl diphosphate => Geranylgeranyl diphosphate. Reaction R02061. No gene is listed for this step.

## Further reactions
- Acetyl-CoA <=> Acetoacetyl-CoA. 2 Acetyl-CoA <=> CoA + Acetoacetyl-CoA (R00238, EC 2.3.1.9). Catalysed by acetyl-CoA C-acetyltransferase: LU290_04710.
- 1-Hydroxy-2-methyl-2-butenyl 4-diphosphate => Dimethylallyl diphosphate. Dimethylallyl diphosphate + 2 Oxidized ferredoxin + H2O <=> 1-Hydroxy-2-methyl-2-butenyl 4-diphosphate + 2 Reduced ferredoxin + 2 H+ (R08210, EC 1.17.7.4). Catalysed by 4-hydroxy-3-methylbut-2-en-1-yl diphosphate reductase: ispH.
- trans,trans-Farnesyl diphosphate => di-trans,poly-cis-Undecaprenyl diphosphate. trans,trans-Farnesyl diphosphate + 8 Isopentenyl diphosphate <=> di-trans,poly-cis-Undecaprenyl diphosphate + 8 Diphosphate (R06447, EC 2.5.1.31). Catalysed by undecaprenyl diphosphate synthase: uppS (LU290_04410).
- trans,trans-Farnesyl diphosphate => all-trans-Octaprenyl diphosphate. trans,trans-Farnesyl diphosphate + 5 Isopentenyl diphosphate <=> all-trans-Octaprenyl diphosphate + 5 Diphosphate (R09248, EC 2.5.1.90). Catalysed by octaprenyl-diphosphate synthase: LU290_03080.
